Path2Models BMID000000141663: D-Alanine metabolism
Organism: Cronobacter turicensis (strain DSM 18703 / LMG 23827 / z3032)
2 reactions and 19 genes.
The model assigns no subsystems; reactions are grouped by the KEGG pathway of their KEGG reaction, so a group may be only a fragment of its pathway. Arrows are two-way because the pipeline did not curate directions.

1. D-alanine:D-alanine ligase (ADP-forming) (MNXR614_i), EC 6.3.2.4
   H(+) + D-alanyl-D-alanine + ADP + phosphate <=> 2 D-alanine zwitterion + ATP  (intracellular)
   Genes: CTU_07250 or CTU_09540 or MetaCyc_GI0P_759_MONOMER or MetaCyc_GI0P_996_MONOMER
   KEGG R01150

2. alanine racemase (MNXR626_i), EC 5.1.1.1
   D-alanine zwitterion <=> L-alanine zwitterion  (intracellular)
   Genes: CTU_24600 or CTU_37620 or MetaCyc_GI0P_150_MONOMER or MetaCyc_GI0P_177_MONOMER or MetaCyc_GI0P_475_MONOMER or MetaCyc_GI0P_583_MONOMER or MetaCyc_GI0P_588_MONOMER or MetaCyc_GI0P_928_MONOMER or MetaCyc_GI0P_2075_MONOMER or MetaCyc_GI0P_2364_MONOMER or MetaCyc_GI0P_2520_MONOMER or MetaCyc_GI0P_2889_MONOMER or MetaCyc_GI0P_3476_MONOMER or MetaCyc_GI0P_3482_MONOMER or MetaCyc_GI0P_3858_MONOMER
   KEGG R00401